3',5'-cyclic AMP degradation in Cairina moschata

Class: Purine metabolism. Proteins placed by automatic annotation (unreviewed entries).

Sub-pathway: AMP from 3',5'-cyclic AMP
Step 1 of 1: 3',5'-cyclic-AMP phosphodiesterase (EC 3.1.4.53). Genes: ENSCMMG00000004949.1 (A0A8C3BNU4), ENSCMMG00000005756.1 (A0A8C3BQ62), ENSCMMG00000009603.1 (A0A8C3C2S4), ENSCMMG00000014753.1 (A0A8C3CMV2)
  3',5'-cyclic AMP + H2O = AMP + H(+) [RHEA:25277]

Not placed at a step:
Other members. Genes: ENSCMMG00000002856.1 (A0A8C3BE41)
